A KEGG organism pathway
Organism: Salinicoccus sp. HZC-1 (Prokaryotes > Bacteria > Bacilli > Salinicoccus)
The steps and any description are KEGG's general ones. This genome's genes are matched to them by orthology.
Only part of this genome's gene assignments is listed here.

[Genes]
  secE (ACKRAT_13750): preprotein translocase subunit SecE [K03073]
  secG (ACKRAT_02445): preprotein translocase subunit SecG [K03075]
  secY (ACKRAT_01110): preprotein translocase subunit SecY [K03076]
  ffh (ACKRAT_05300): signal recognition particle subunit SRP54 [K03106; EC 3.6.5.4]
  ftsY (ACKRAT_05290): fused signal recognition particle receptor [K03110]
  tatC (ACKRAT_03225): sec-independent protein translocase protein TatC [K03118]
  tatC (ACKRAT_03245): sec-independent protein translocase protein TatC [K03118]
  tatC (ACKRAT_11855): sec-independent protein translocase protein TatC [K03118]
  yajC (ACKRAT_05995): preprotein translocase subunit YajC [K03210]
  yidC (ACKRAT_12025): YidC/Oxa1 family membrane protein insertase [K03217]
  secDF (ACKRAT_06000): SecD/SecF fusion protein [K12257]

The pathway described above: Bacterial secretion system - Salinicoccus sp. HZC-1
KEGG pathway sahz03070
Class: Environmental Information Processing > Membrane transport
